Polypeptide chain elongation in Pilimelia anulata

Class: Protein biosynthesis. Proteins placed by automatic annotation (unreviewed entries).

Other members. Genes: efp (GCM10010123_15130, A0A8J3B162)
